AMP biosynthesis via de novo pathway in Paenibacillus ginsengarvi

Class: Purine metabolism. Proteins placed by automatic annotation (unreviewed entries).

Sub-pathway: AMP from IMP
Step 1 of 2: adenylosuccinate synthase (EC 6.3.4.4). Genes: purA (D7M11_16330, A0A3B0CCN1), purA (D7M11_06585, A0A3B0CJZ6)
  IMP + L-aspartate + GTP = N(6)-(1,2-dicarboxyethyl)-AMP + GDP + phosphate + 2 H(+) [RHEA:15753]
Step 2 of 2: adenylosuccinate lyase (EC 4.3.2.2). Genes: purB (D7M11_15950, A0A3B0CGA9)
  N(6)-(1,2-dicarboxyethyl)-AMP = fumarate + AMP [RHEA:16853]
  (2S)-2-[5-amino-1-(5-phospho-beta-D-ribosyl)imidazole-4-carboxamido]succinate = 5-amino-1-(5-phospho-beta-D-ribosyl)imidazole-4-carboxamide + fumarate [RHEA:23920]
